Organism: Edaphosphingomonas fennica. Proteins placed by automatic annotation (unreviewed entries).

Sub-pathway: glycolate from 2-phosphoglycolate
Step 1 of 1: phosphoglycolate phosphatase (EC 3.1.3.18). Genes: gph (CV103_13525, A0A2T4HUC0)
  2-phosphoglycolate + H2O = glycolate + phosphate [RHEA:14369]

Pathway: glycolate biosynthesis (organic acid metabolism) in Edaphosphingomonas fennica.
